Organism: Aeromicrobium terrae. Proteins placed by automatic annotation (unreviewed entries).

Member: apolipoprotein N-acyltransferase (EC 2.3.1.269). Genes: lnt (FHP06_02320, A0A5C8NPM8)
  N-terminal S-1,2-diacyl-sn-glyceryl-L-cysteinyl-[lipoprotein] + a glycerophospholipid = N-acyl-S-1,2-diacyl-sn-glyceryl-L-cysteinyl-[lipoprotein] + a 2-acyl-sn-glycero-3-phospholipid + H(+) [RHEA:48228]

Pathway: lipoprotein biosynthesis (N-acyl transfer) (protein modification) in Aeromicrobium terrae.
